A KEGG organism pathway
Organism: Trachemys scripta elegans (red-eared slider) (Eukaryotes > Animals > Reptiles > Testudines)
Genes are placed on KEGG's reference pathway by orthology. The organism may not use every step.

## Genes
  CDK7 (117878766): cyclin-dependent kinase 7 isoform X1 [K02202; EC 2.7.11.22, 2.7.11.23]
  POLE (117888193): DNA polymerase epsilon catalytic subunit A [K02324; EC 2.7.7.7]
  POLE2 (117876624): DNA polymerase epsilon subunit 2 isoform X1 [K02325; EC 2.7.7.7]
  POLE3 (117889321): DNA polymerase epsilon subunit 3 isoform X1 [K02326; EC 2.7.7.7]
  POLD2 (117872868): DNA polymerase delta subunit 2 [K02328]
  POLR2L (117877333): DNA-directed RNA polymerases I, II, and III subunit RPABC5 [K03007]
  POLR2J (117867305): DNA-directed RNA polymerase II subunit RPB11-a [K03008]
  POLR2K (117873708): DNA-directed RNA polymerases I, II, and III subunit RPABC4 [K03009]
  POLR2B (117877688): DNA-directed RNA polymerase II subunit RPB2 isoform X1 [K03010; EC 2.7.7.6]
  POLR2C (117886426): DNA-directed RNA polymerase II subunit RPB3 [K03011]
  POLR2D (117883085): DNA-directed RNA polymerase II subunit RPB4 [K03012]
  POLR2E (117869005): DNA-directed RNA polymerases I, II, and III subunit RPABC1 [K03013]
  POLR2F (117880566): DNA-directed RNA polymerases I, II, and III subunit RPABC2 isoform X1 [K03014]
  POLR2G (117880957): DNA-directed RNA polymerase II subunit RPB7 [K03015]
  POLR2H (117883110): DNA-directed RNA polymerases I, II, and III subunit RPABC3 [K03016]
  POLR2I (117889114): DNA-directed RNA polymerase II subunit RPB9 [K03017]
  GTF2H1 (117877269): general transcription factor IIH subunit 1 [K03141]
  117879483: general transcription factor IIH subunit 2 isoform X1 [K03142]
  GTF2H3 (117887879): general transcription factor IIH subunit 3 isoform X1 [K03143]
  117870569: general transcription factor IIH subunit 4 isoform X1 [K03144]
  117870573: general transcription factor IIH subunit 4 isoform X1 [K03144]
  POLD3 (117871284): DNA polymerase delta subunit 3 isoform X1 [K03504]
  POLD4 (117876030): DNA polymerase delta subunit 4 isoform X1 [K03505]
  POLE4 (117868857): DNA polymerase epsilon subunit 4 isoform X1 [K03506; EC 2.7.7.7]
  RBX1 (117880076): E3 ubiquitin-protein ligase RBX1 [K03868; EC 2.3.2.32]
  PCNA (117872928): proliferating cell nuclear antigen isoform X1 [K04802]
  CCNH (117879204): cyclin-H isoform X1 [K06634]
  RPA1 (117867353): replication protein A 70 kDa DNA-binding subunit [K07466]
  DDB2 (117876923): DNA damage-binding protein 2 isoform X1 [K10140]
  ERCC8 (117879328): DNA excision repair protein ERCC-8 isoform X1 [K10570]
  CUL4A (117870777): cullin-4A [K10609]
  CUL4B (117883160): cullin-4B isoform X1 [K10609]
  DDB1 (117875987): DNA damage-binding protein 1 [K10610]
  RPA2 (117868296): replication protein A 32 kDa subunit isoform X1 [K10739]
  RPA3 (117872247): replication protein A 14 kDa subunit isoform X1 [K10740]
  LIG1 (117889277): DNA ligase 1 [K10747; EC 6.5.1.1, 6.5.1.6, 6.5.1.7]
  RFC1 (117877775): replication factor C subunit 1 [K10754]
  RFC2 (117867527): replication factor C subunit 2 [K10755]
  RFC4 (117883137): replication factor C subunit 4 [K10755]
  RFC3 (117871044): replication factor C subunit 3 [K10756]
  RFC5 (117888003): replication factor C subunit 5 isoform X1 [K10756]
  XPC (117880691): DNA repair protein complementing XP-C cells isoform X1 [K10838]
  RAD23B (117878917): UV excision repair protein RAD23 homolog B isoform X1 [K10839]
  RAD23A (117888666): UV excision repair protein RAD23 homolog A isoform X1 [K10839]
  CETN2 (117882425): centrin-2 [K10840]
  117883190: caltractin-like isoform X1 [K10840]
  ERCC6 (117879880): DNA excision repair protein ERCC-6 [K10841]
  MNAT1 (117876978): CDK-activating kinase assembly factor MAT1 [K10842]
  ERCC3 (117884827): general transcription and DNA repair factor IIH helicase subunit XPB [K10843; EC 5.6.2.4]
  GTF2H5 (117874807): general transcription factor IIH subunit 5 [K10845]
  117879737: DNA repair protein complementing XP-G cells-like [K10846]
  XPA (117879657): DNA repair protein complementing XP-A cells [K10847]
  ERCC4 (117884162): DNA repair endonuclease XPF isoform X1 [K10848; EC 3.1.-.-]
  ERCC1 (117889253): DNA excision repair protein ERCC-1 [K10849]
  UVSSA (117877941): UV-stimulated scaffold protein A isoform X1 [K23720]

Name of this pathway: Nucleotide excision repair - Trachemys scripta elegans (red-eared slider)
KEGG pathway tst03420
Class: Genetic Information Processing > Replication and repair
